L-arginine biosynthesis in Actinacidiphila alni

Class: Amino-acid biosynthesis. Proteins placed by automatic annotation (unreviewed entries).

Sub-pathway: N(2)-acetyl-L-ornithine from L-glutamate
Step 1 of 4: amino-acid N-acetyltransferase (EC 2.3.1.1); glutamate N-acetyltransferase (EC 2.3.1.35). Genes: argJ (SAMN05216251_104295, A0A1I2CEH4)
  L-glutamate + acetyl-CoA = N-acetyl-L-glutamate + CoA + H(+) [RHEA:24292]
  N(2)-acetyl-L-ornithine + L-glutamate = N-acetyl-L-glutamate + L-ornithine [RHEA:15349]
Step 2 of 4: acetylglutamate kinase (EC 2.7.2.8). Genes: argB (SAMN05216251_104294, A0A1I2CEW2)
  N-acetyl-L-glutamate + ATP = N-acetyl-L-glutamyl 5-phosphate + ADP [RHEA:14629]
Step 3 of 4: N-acetyl-gamma-glutamyl-phosphate reductase (EC 1.2.1.38). Genes: argC (SAMN05216251_104296, A0A1I2CEB1)
  N-acetyl-L-glutamate 5-semialdehyde + phosphate + NADP(+) = N-acetyl-L-glutamyl 5-phosphate + NADPH + H(+) [RHEA:21588]
Step 4 of 4: acetylornithine transaminase (EC 2.6.1.11). Genes: argD (SAMN05216251_104293, A0A1I2CE72)
  N(2)-acetyl-L-ornithine + 2-oxoglutarate = N-acetyl-L-glutamate 5-semialdehyde + L-glutamate [RHEA:18049]

Sub-pathway: carbamoyl phosphate from bicarbonate
Step 1 of 1: carbamoyl-phosphate synthase (glutamine-hydrolyzing) (EC 6.3.5.5). Genes: carA (SAMN05216251_104196, A0A1I2C888)
  hydrogencarbonate + L-glutamine + 2 ATP + H2O = carbamoyl phosphate + L-glutamate + 2 ADP + phosphate + 2 H(+) [RHEA:18633]
  L-glutamine + H2O = L-glutamate + NH4(+) [RHEA:15889]
Step 1 of 1: carbamoyl-phosphate synthase (glutamine-hydrolyzing) (EC 6.3.5.5); carbamoyl-phosphate synthase (ammonia) (EC 6.3.4.16). Genes: carB (SAMN05216251_104195, A0A1I2CA26)
  hydrogencarbonate + L-glutamine + 2 ATP + H2O = carbamoyl phosphate + L-glutamate + 2 ADP + phosphate + 2 H(+) [RHEA:18633]
  hydrogencarbonate + NH4(+) + 2 ATP = carbamoyl phosphate + 2 ADP + phosphate + 2 H(+) [RHEA:18029]

Sub-pathway: L-arginine from L-ornithine and carbamoyl phosphate
Step 2 of 3: argininosuccinate synthase (EC 6.3.4.5). Genes: argG (SAMN05216251_104291, A0A1I2CDV2)
  L-citrulline + L-aspartate + ATP = 2-(N(omega)-L-arginino)succinate + AMP + diphosphate + H(+) [RHEA:10932]
Step 3 of 3: argininosuccinate lyase (EC 4.3.2.1). Genes: argH (SAMN05216251_104290, A0A1I2CE93)
  2-(N(omega)-L-arginino)succinate = fumarate + L-arginine [RHEA:24020]

Not placed at a step:
Other members. Genes: argR (SAMN05216251_104292, A0A1I2CDZ5)
